Phosphatidylglycerol biosynthesis in Thalassolituus maritimus

Class: Phospholipid metabolism. Proteins placed by automatic annotation (unreviewed entries).

Sub-pathway: phosphatidylglycerol from CDP-diacylglycerol
Step 2 of 2: phosphatidylglycerophosphatase (EC 3.1.3.27). Genes: SAMN05421686_1132 (A0A1N7Q2J7)
  a 1,2-diacyl-sn-glycero-3-phospho-(1'-sn-glycero-3'-phosphate) + H2O = a 1,2-diacyl-sn-glycero-3-phospho-(1'-sn-glycerol) + phosphate [RHEA:33751]
